Organism: Brassica napus
Source: MapMan bin assignment (PLAZA 5.0)

Genes assigned to this bin (4):
C03p68460, A06p22690, A06p22750, C03p68400

MapMan bin: Chromatin organisation > post-translational histone modification > PRC1 bifunctional histone ubiquitination and methylation reader complex > core components > LHP1-regulatory component ELP1
Identifier: 12.3.6.1.5
Parent bin: Chromatin organisation > post-translational histone modification > PRC1 bifunctional histone ubiquitination and methylation reader complex > core components
